Pentose phosphate pathway in Marinihelvus fidelis

Class: Carbohydrate degradation. Proteins placed by automatic annotation (unreviewed entries).

Sub-pathway: D-ribose 5-phosphate from D-ribulose 5-phosphate (non-oxidative stage)
Step 1 of 1: ribose-5-phosphate isomerase (EC 5.3.1.6). Genes: rpiA (F3N42_10580, A0A5N0TBU3)
  aldehydo-D-ribose 5-phosphate = D-ribulose 5-phosphate [RHEA:14657]

Sub-pathway: D-glyceraldehyde 3-phosphate and beta-D-fructose 6-phosphate from D-ribose 5-phosphate and D-xylulose 5-phosphate (non-oxidative stage)
Step 2 of 3: transaldolase (EC 2.2.1.2). Genes: tal (F3N42_05795, A0A5N0TCJ4)
  D-sedoheptulose 7-phosphate + D-glyceraldehyde 3-phosphate = D-erythrose 4-phosphate + beta-D-fructose 6-phosphate [RHEA:17053]

Sub-pathway: D-ribulose 5-phosphate from D-glucose 6-phosphate (oxidative stage)
Step 1 of 3: glucose-6-phosphate dehydrogenase (NADP(+)) (EC 1.1.1.49); glucose-6-phosphate dehydrogenase [NAD(P)(+)] (EC 1.1.1.363). Genes: zwf (F3N42_12215, A0A5N0T5X4)
  D-glucose 6-phosphate + NADP(+) = 6-phospho-D-glucono-1,5-lactone + NADPH + H(+) [RHEA:15841]
Step 2 of 3: 6-phosphogluconolactonase (EC 3.1.1.31). Genes: pgl (F3N42_12220, A0A5N0T6N5)
  6-phospho-D-glucono-1,5-lactone + H2O = 6-phospho-D-gluconate + H(+) [RHEA:12556]

Not placed at a step:
Other members. Genes: gnd (F3N42_05550, A0A5N0THA6)
